Malonyl-CoA biosynthesis in Polynucleobacter arcticus

Class: Lipid metabolism. Proteins placed by automatic annotation (unreviewed entries).

Sub-pathway: malonyl-CoA from acetyl-CoA
Step 1 of 1: biotin carboxylase (EC 6.3.4.14). Genes: accC (DN92_01065, A0A6M9PAP7)
  N(6)-biotinyl-L-lysyl-[protein] + hydrogencarbonate + ATP = N(6)-carboxybiotinyl-L-lysyl-[protein] + ADP + phosphate + H(+) [RHEA:13501]
Step 1 of 1: acetyl-CoA carboxytransferase (EC 2.1.3.15). Genes: accA (DN92_05935, A0A6M9PD17), accD (DN92_05330, A0A6M9PX51)
  N(6)-carboxybiotinyl-L-lysyl-[protein] + acetyl-CoA = N(6)-biotinyl-L-lysyl-[protein] + malonyl-CoA [RHEA:54728]

Not placed at a step:
Member: propionyl-CoA carboxylase (EC 6.4.1.3). Genes: accC (DN92_05735, A0A6M9PJF3)
  propanoyl-CoA + hydrogencarbonate + ATP = (S)-methylmalonyl-CoA + ADP + phosphate + H(+) [RHEA:23720]
